Tryptophan metabolism - Nocardioides daphniae
KEGG pathway ndp00380
Organism: Nocardioides daphniae (Prokaryotes > Bacteria > Actinomycetota > Nocardioides)
Genes are placed on KEGG's reference pathway by orthology. The organism may not use every step.
Class: Metabolism > Amino acid metabolism

Reactions
L-Tryptophan => L-Formylkynurenine. L-Tryptophan + Oxygen <=> L-Formylkynurenine (R00678, EC 1.13.11.11). Catalysed by tryptophan 2,3-dioxygenase: E2C04_16810.
3-Hydroxy-L-kynurenine => 3-Hydroxyanthranilate. 3-Hydroxy-L-kynurenine + H2O <=> 3-Hydroxyanthranilate + L-Alanine (R02668, EC 3.7.1.3). Catalysed by kynureninase: kynU (E2C04_16800).
3-Hydroxyanthranilate => Cinnavalininate. 2 3-Hydroxyanthranilate + 4 Oxygen <=> Cinnavalininate + 2 Superoxide + 2 Hydrogen peroxide + 2 H+ (R02670, EC 1.11.1.6). Catalysed by catalase: E2C04_10720.
Indole-3-acetaldehyde => Indole-3-acetate. Indole-3-acetaldehyde + NAD+ + H2O <=> Indole-3-acetate + NADH + H+ (R02678, EC 1.2.1.3). Catalysed by aldehyde dehydrogenase (NAD+): E2C04_13190.
(Indol-3-yl)acetamide => Indole-3-acetate. (Indol-3-yl)acetamide + H2O <=> Indole-3-acetate + Ammonia (R03096, EC 3.5.1.4). Catalysed by amidase: E2C04_05915.
L-Formylkynurenine => Formylanthranilate. L-Formylkynurenine + H2O <=> Formylanthranilate + L-Alanine (R03936, EC 3.7.1.3). Catalysed by kynureninase: kynU.
L-Kynurenine => Anthranilate. L-Kynurenine + H2O <=> Anthranilate + L-Alanine (R00987, EC 3.7.1.3). Catalysed by kynureninase: kynU.
2-Oxoadipate => Glutaryl-CoA. 2-Oxoadipate + CoA + NAD+ <=> Glutaryl-CoA + CO2 + NADH + H+ (R01933, EC 1.2.1.-). Catalysed by dihydrolipoyl dehydrogenase: lpdA (E2C04_13105).
Crotonoyl-CoA => (S)-3-Hydroxybutanoyl-CoA. (S)-3-Hydroxybutanoyl-CoA <=> Crotonoyl-CoA + H2O (R03026, EC 4.2.1.17). Catalysed by enoyl-CoA hydratase: E2C04_11755.
Acetoacetyl-CoA => Acetyl-CoA. 2 Acetyl-CoA <=> CoA + Acetoacetyl-CoA (R00238, EC 2.3.1.9). Catalysed by acetyl-CoA C-acetyltransferase: E2C04_01310, E2C04_03315, E2C04_07650, E2C04_11810, E2C04_17245.
5-Hydroxyindoleacetaldehyde => 5-Hydroxyindoleacetate. 5-Hydroxyindoleacetaldehyde + NAD+ + H2O <=> 5-Hydroxyindoleacetate + H+ + NADH (R04903, EC 1.2.1.3). Catalysed by aldehyde dehydrogenase (NAD+): E2C04_13190.
